A KEGG organism pathway
Organism: Gorilla gorilla gorilla (western lowland gorilla) (Eukaryotes > Animals > Mammals > Primates)
Derived from the reference map by orthology, which does not show that the pathway is active here.

Genes:
  SEC61A1 (101145654): protein transport protein Sec61 subunit alpha [K10956]
  SEC61A2 (101147036): protein transport protein Sec61 subunit alpha [K10956]
  SEC61B (101129212): protein transport protein Sec61 subunit beta [K09481]
  SEC61G (101124853): protein transport protein Sec61 subunit gamma [K07342]
  SEC62 (101150184): translocation protein SEC62 isoform X1 [K12275]
  SEC63 (101149989): translocation protein SEC63 homolog [K09540]
  RPN1 (101151271): dolichyl-diphosphooligosaccharide--protein glycosyltransferase subunit 1 [K12666]
  RPN2 (101144582): dolichyl-diphosphooligosaccharide--protein glycosyltransferase subunit 2 isoform X2 [K12667]
  DAD1 (101135263): dolichyl-diphosphooligosaccharide--protein glycosyltransferase subunit DAD1 [K12668]
  TUSC3 (101139221): tumor suppressor candidate 3 isoform X1 [K12669, K19478]
  DDOST (101125847): dolichyl-diphosphooligosaccharide--protein glycosyltransferase 48 kDa subunit [K12670]
  STT3A (101133351): dolichyl-diphosphooligosaccharide--protein glycosyltransferase subunit STT3A [K07151; EC 2.4.99.18]
  STT3B (101149109): dolichyl-diphosphooligosaccharide--protein glycosyltransferase subunit STT3B isoform X1 [K07151; EC 2.4.99.18]
  MOGS (101148967): mannosyl-oligosaccharide glucosidase isoform X1 [K01228; EC 3.2.1.106]
  CKAP4 (101142710): cytoskeleton-associated protein 4 [K13999]
  RRBP1 (101147124): LOW QUALITY PROTEIN: ribosome-binding protein 1 [K14000]
  SIL1 (101128584): nucleotide exchange factor SIL1 [K14001]
  HYOU1 (101134058): hypoxia up-regulated protein 1 isoform X1 [K09486]
  HSPA5 (101125975): endoplasmic reticulum chaperone BiP [K09490; EC 5.6.1.10]
  DNAJB11 (101136226): dnaJ homolog subfamily [K09517]
  DNAJC1 (101125129): dnaJ homolog subfamily [K09521]

Name of this pathway: Protein processing in endoplasmic reticulum - Gorilla gorilla gorilla (western lowland gorilla)
KEGG pathway ggo04141
Class: Genetic Information Processing > Folding, sorting and degradation
